Proteoglycans in cancer - Vulpes lagopus (Arctic fox)
KEGG pathway vlg05205
Organism: Vulpes lagopus (Arctic fox) (Eukaryotes > Animals > Mammals > Carnivora)
Genes are placed on KEGG's reference pathway by orthology. The organism may not use every step.
Class: Human Diseases > Cancer: overview

Many proteoglycans (PGs) in the tumor microenvironment have been shown to be key macromolecules that contribute to biology of various types of cancer including proliferation, adhesion, angiogenesis and metastasis, affecting tumor progress. The four main types of proteoglycans include hyaluronan (HA), which does not occur as a PG but in free form, heparan sulfate proteoglycans (HSPGs), chondroitin sulfate proteoglycans (CSPGs), dematan sulfate proteoglycans (DSPG) and keratan sulfate proteoglycans (KSPGs). Among these proteoglycans such as HA, acting with CD44, promotes tumor cell growth and migration, whereas other proteoglycans such as syndecans (-1~-4), glypican (-1, -3) and perlecan may interact with growth factors, cytokines, morphogens and enzymes through HS chains, also leading to tumor growth and invasion. In contrast, some of the small leucine-rich proteolgycans, such as decorin and lumican, can function as tumor repressors, and modulate the signaling pathways by the interaction of their core proteins and multiple receptors.

## Interactions and regulation (reference wiring, genes placed by orthology)
HPSE/HPSE2 changes state to SDC1.
SDC1 indirectly activates MAPK1/MAPK3 by phosphorylation.
MAPK1/MAPK3 indirectly induces expression of MMP9, PLAU and PLAUR.
MMP9 inhibits SDC1.
ERBB2 activates GRB2.
ERBB2 binds CD44.
CD44 activates VAV2/VAV3/VAV1.
CD44 binds Hyaluronic acid.
VAV2/VAV3/VAV1 activates RAC1/121479474 [RAC1].
GRB2 indirectly activates HRAS group (HRAS, KRAS, NRAS, RRAS, RRAS2, MRAS, 121482551 [RRAS2]).
HRAS group activates BRAF/RAF1/ARAF.
BRAF/RAF1/ARAF activates MAP2K1/MAP2K2 by phosphorylation.
MAP2K1/MAP2K2 activates MAPK1/MAPK3 by phosphorylation.
SRC activates CTTN/HCLS1 by phosphorylation.
COL1A1/COL1A2 activates ITGA2/ITGB1.
VTN activates ITGAV/ITGB3.
VTN binds Heparan sulfate.
Heparan sulfate binds ITGA2/ITGB1.
SDC1 activates ITGAV/ITGB3.
CD44 binds CDC42/121484133 [CDC42]/121496975 [CDC42] and IQGAP1.
IQGAP1 activates MAPK1/MAPK3.
MAPK1/MAPK3 phosphorylates ELK1 and ESR1.
ESR1 induces expression of CCND1.
ELK1 induces expression of CCND1.
CDC42/121484133 [CDC42]/121496975 [CDC42] activates PAK1.
PAK1 binds FLNA and TIAM1.
TIAM1 activates RAC1/121479474 [RAC1].
RAC1/121479474 [RAC1] acts indirectly on PAK1.
The complex of CDC42/121484133 [CDC42]/121496975 [CDC42] + IQGAP1 binds ACTG1 group (ACTG1, ACTB, 121477556 [ACTB_G1], 121483270 [ACTB_G1]).
FN1 binds Heparan sulfate.
FN1 activates ITGAV/ITGB5.
Binding domain for HGF in heparin/heparan sulfate binds HGF.
HGF activates MET.
MET activates GAB1 and GRB2.
BRAF/RAF1/ARAF indirectly activates MAPK1/MAPK3 by phosphorylation.
GAB1 activates PIK3CA group (PIK3CA, PIK3CB, PIK3CD, PIK3R2, PIK3R1, 121481416 [PIK3R1_2_3]).
PIK3CA group indirectly activates AKT2 group (AKT2, AKT3, AKT1, 121482375 [AKT]) by phosphorylation.
CD44 activates TIAM1, ARHGEF1 and ARHGEF12.
ARHGEF12 activates RHOA.
RHOA activates PLCE1.
PLCE1 acts indirectly on ITPR1/ITPR2/ITPR3.
ITPR1/ITPR2/ITPR3 indirectly activates CAMK2G group (CAMK2G, CAMK2A, CAMK2B, CAMK2D).
CAMK2G group phosphorylates FLNA.
ARHGEF1 binds RHOA.
RHOA binds ROCK1/ROCK2.
ROCK1/ROCK2 acts indirectly on ANK1/ANK2/ANK3.
ROCK1/ROCK2 activates GAB1, SLC9A1 and PPP1CA group (PPP1CA, PPP1CC, PPP1CB, PPP1R12A, PPP1R12B, PPP1R12C) by phosphorylation.
ANK1/ANK2/ANK3 binds TIAM1.
FN1 activates ITGA5/ITGB1 and SDC2.
SDC2 activates EZR, RDX and MSN.
EZR activates ACTG1 group.
MSN activates ACTG1 group.
RDX activates ACTG1 group.
SDC1 activates WNT1.
WNT1 activates FZD2 group (FZD2, FZD3, FZD4, FZD5, FZD8, FZD6, FZD1, FZD7, FZD10, FZD9).
FZD2 group indirectly activates CTNNB1.
CD44 binds ANK1/ANK2/ANK3.
ANK1/ANK2/ANK3 activates ITPR1/ITPR2/ITPR3.
CD44 binds NANOG/121481649 [NANOG] and TWIST1/TWIST2.
NANOG/121481649 [NANOG] binds the complex of DDX5 + DROSHA and STAT3.
FN1 binds Binding domain for FGF2 in heparin/heparan sulfate.
FN1 activates SDC4.
Binding domain for FGF2 in heparin/heparan sulfate binds FGF2.
FGF2 activates FGFR1.
FGFR1 activates FRS2 and PLCG1/PLCG2.
PLCG1/PLCG2 indirectly activates PRKCA/PRKCB/PRKCG.
FRS2 indirectly activates the complex of GRB2 + PTPN11/121499421 [PTPN11].
The complex of GRB2 + PTPN11/121499421 [PTPN11] activates SOS1/SOS2.
SOS1/SOS2 activates HRAS group.
HRAS group indirectly activates MAPK1/MAPK3 by phosphorylation.
ITGA5/ITGB1 activates SRC.
SRC activates PTK2.
SDC4 activates PRKCA, NUDT16L1, PXN and PTK2.
The complex of EGFR + CAV1/CAV2/CAV3 acts indirectly on CD63.
Binding domain for FGF2 in heparin/heparan sulfate binds HBEGF.
FGFR1 indirectly activates MAPK1/MAPK3 by phosphorylation.
HBEGF activates EGFR.
EGFR indirectly activates MAPK1/MAPK3 by phosphorylation.
GPC1 activates HBEGF and FGF2.
DCN binds IGF1, EGFR, the complex of TLR2 + TLR4, ERBB2/ERBB3/ERBB4 and MET.
DCN inhibits TGFB1.
IGF1 binds IGF1R.
IGF1R activates PIK3CA group by phosphorylation.
PIK3CA group indirectly activates PDPK1.
AKT2 group indirectly activates MTOR.
MTOR activates RPS6KB2/RPS6KB1 by phosphorylation.
RPS6KB2/RPS6KB1 activates the complex of EIF4B/121488766 [EIF4B] + RPS6/121481987 [RP-S6e]/121482324 [RP-S6e].
PDPK1 indirectly activates RPS6KB2/RPS6KB1.
EGFR indirectly activates CASP3 and MAPK1/MAPK3.
MAPK1/MAPK3 indirectly induces expression of CDKN1A.
ERBB2/ERBB3/ERBB4 indirectly inhibits CTNNB1, MYC and HIF1A.
MYC induces expression of TFAP4.
TFAP4 inhibits CDKN1A.
CTNNB1 induces expression of VEGFA.
HIF1A induces expression of VEGFA.
The complex of TLR2 + TLR4 indirectly induces expression of PDCD4, TNF and IL12B.
MET binds CBL.
CBL indirectly inhibits MYC, CTNNB1 and HIF1A.
CBL indirectly induces expression of TIMP3 and THBS1.
THBS1 inhibits MMP2 and MMP9.
MMP2 inhibits VEGFA.
VEGFA inhibits KDR.
MMP9 inhibits VEGFA.
TIMP3 inhibits MMP2 and MMP9.
Heparan sulfate binds WNT1 group (WNT1, WNT2, WNT2B, WNT3, WNT3A, WNT4, WNT5B, WNT5A, WNT6, WNT7B, WNT7A, WNT8B, WNT8A, WNT9B, WNT9A, WNT10B, WNT10A, WNT11, WNT16).
WNT1 group activates FZD2 group.
GPC3 activates IGF2 and WNT1 group.
IGF2 activates IGF1R.
IGF1R indirectly activates MAPK1/MAPK3 by phosphorylation.
SHH/IHH binds Heparan sulfate.
SHH/IHH activates GPC3.
SHH/IHH dissociates from PTCH1.
PTCH1 binds SMO.
LUM activates FASLG.
LUM inhibits MDM2 and TGFB2.
FASLG activates 121475736 [TNFRSF6].
TGFB2 indirectly activates SMAD2 by phosphorylation.
MDM2 inhibits TP53.
HSPG2 activates ITGA2/ITGB1 and VEGFA.
HSPG2 changes state to HSPG2.
ITGA2/ITGB1 activates PTPN6 and PRKACB/PRKACA.
PTPN6 inhibits KDR by dephosphorylation.
PRKACB/PRKACA activates PTK2 by phosphorylation.
PTK2 activates MAPK14 group (MAPK14, MAPK13, MAPK11, MAPK12).
MAPK14 group activates HSPB2 by phosphorylation.
VEGFA activates KDR.
Heparan sulfate binds VEGFA.

## Genes
WNT2 (121474438): protein Wnt-2 isoform X1 [K00182]
WNT2B (121490731): protein Wnt-2b isoform X1 [K00182]
WNT3 (121474007): proto-oncogene Wnt-3 [K00312]
WNT3A (121474467): protein Wnt-3a [K00312]
WNT4 (121498205): protein Wnt-4 isoform X1 [K00408]
WNT5B (121479913): protein Wnt-5b isoform X1 [K00444]
WNT5A (121495641): protein Wnt-5a isoform X1 [K00444]
WNT6 (121480717): protein Wnt-6 [K00445]
WNT7B (121490476): protein Wnt-7b isoform X1 [K00572]
WNT7A (121495152): protein Wnt-7a [K00572]
WNT8B (121476849): protein Wnt-8b [K00714]
WNT8A (121495235): protein Wnt-8a [K00714]
PIK3CA (121477352): phosphatidylinositol 4,5-bisphosphate 3-kinase catalytic subunit alpha isoform [K00922; EC 2.7.1.153]
PIK3CB (121478805): phosphatidylinositol 4,5-bisphosphate 3-kinase catalytic subunit beta isoform [K00922; EC 2.7.1.153]
PIK3CD (121499678): phosphatidylinositol 4,5-bisphosphate 3-kinase catalytic subunit delta isoform isoform X1 [K00922; EC 2.7.1.153]
WNT9B (121474006): protein Wnt-9b [K01064]
WNT9A (121475053): protein Wnt-9a isoform X1 [K01064]
PLCG1 (121477887): 1-phosphatidylinositol 4,5-bisphosphate phosphodiesterase gamma-1 isoform X1 [K01116; EC 3.1.4.11]
PLAU (121488315): urokinase-type plasminogen activator [K01348; EC 3.4.21.73]
WNT10B (121480042): protein Wnt-10b [K01357]
WNT10A (121480841): protein Wnt-10a [K01357]
CTSL (121478216): LOW QUALITY PROTEIN: procathepsin L [K01365; EC 3.4.22.15]
121483019: procathepsin L-like [K01365; EC 3.4.22.15]
121484184: procathepsin L-like [K01365; EC 3.4.22.15]
CTSV (121485705): cathepsin L2 [K01365; EC 3.4.22.15]
WNT11 (121475935): protein Wnt-11 [K01384]
MMP2 (121498055): 72 kDa type IV collagenase [K01398; EC 3.4.24.24]
MMP9 (121478135): matrix metalloproteinase-9 [K01403; EC 3.4.24.35]
WNT16 (121474824): protein Wnt-16 [K01558]
CTNNB1 (121478755): catenin beta-1 [K02105]
CASP3 (121489913): caspase-3 isoform X1 [K02187; EC 3.4.22.56]
FZD2 (121472594): frizzled-2 [K02235]
FZD3 (121498183): frizzled-3 isoform X1 [K02329]
FZD4 (121476036): frizzled-4 isoform X1 [K02354]
FZD5 (121480532): frizzled-5 [K02375]
FZD8 (121498057): frizzled-8 [K02375]
FZD6 (121498902): frizzled-6 isoform X1 [K02376]
FZD1 (121474752): frizzled-1 [K02432]
FZD7 (121480659): frizzled-7 isoform X1 [K02432]
121481416: phosphoinositide-3-kinase regulatory subunit alpha/beta/delta [K02649]
PIK3R2 (121494738): phosphatidylinositol 3-kinase regulatory subunit beta [K02649]
PIK3R1 (121496480): phosphatidylinositol 3-kinase regulatory subunit alpha isoform X1 [K02649]
PRKCA (121473288): protein kinase C alpha type isoform X1 [K02677; EC 2.7.11.13]
HRAS (121472124): GTPase HRas isoform X1 [K02833]
FZD10 (121475662): frizzled-10 [K02842]
FZD9 (121486703): frizzled-9 [K02842]
121481987: 40S ribosomal protein S6-like [K02991]
121482324: 40S ribosomal protein S6 [K02991]
RPS6 (121494537): 40S ribosomal protein S6 isoform X1 [K02991]
SOS1 (121491936): son of sevenless homolog 1 isoform X1 [K03099]
SOS2 (121493142): son of sevenless homolog 2 isoform X1 [K03099]
TNF (121500453): tumor necrosis factor [K03156]
WNT1 (121480178): proto-oncogene Wnt-1 isoform X1 [K03209]
EIF4B (121480038): eukaryotic translation initiation factor 4B isoform X1 [K03258]
121488766: eukaryotic translation initiation factor 4B-like [K03258]
DROSHA (121487583): ribonuclease 3 isoform X1 [K03685; EC 3.1.26.3]
PLAUR (121476068): urokinase plasminogen activator surface receptor [K03985]
PRKACB (121486651): cAMP-dependent protein kinase catalytic subunit beta isoform X1 [K04345; EC 2.7.11.11]
PRKACA (121495416): cAMP-dependent protein kinase catalytic subunit alpha [K04345; EC 2.7.11.11]
EGFR (121471236): epidermal growth factor receptor [K04361; EC 2.7.10.1]
FGFR1 (121489119): fibroblast growth factor receptor 1 isoform X1 [K04362; EC 2.7.10.1]
GRB2 (121473934): growth factor receptor-bound protein 2 [K04364]
BRAF (121489076): serine/threonine-protein kinase B-raf isoform X1 [K04365; EC 2.7.11.1]
RAF1 (121494281): RAF proto-oncogene serine/threonine-protein kinase isoform X1 [K04366; EC 2.7.11.1]
MAP2K1 (121484067): dual specificity mitogen-activated protein kinase kinase 1 isoform X1 [K04368; EC 2.7.12.2]
MAP2K2 (121495470): dual specificity mitogen-activated protein kinase kinase 2 [K04369; EC 2.7.12.2]
MAPK1 (121475510): mitogen-activated protein kinase 1 [K04371; EC 2.7.11.24]
MAPK3 (121486545): mitogen-activated protein kinase 3 [K04371; EC 2.7.11.24]
ELK1 (121483151): ETS domain-containing protein Elk-1 [K04375]
MYC (121499098): myc proto-oncogene protein isoform X1 [K04377]
FASLG (121498932): tumor necrosis factor ligand superfamily member 6 [K04389]
121475736: tumor necrosis factor receptor superfamily member 6-like [K04390]
121479474: ras-related C3 botulinum toxin substrate 1-like [K04392]
RAC1 (121486443): ras-related C3 botulinum toxin substrate 1 isoform X1 [K04392]
121484133: cell division control protein 42 homolog [K04393]
121496975: cell division control protein 42 homolog [K04393]
CDC42 (121497282): cell division control protein 42 homolog isoform X1 [K04393]
PAK1 (121476444): serine/threonine-protein kinase PAK 1 [K04409; EC 2.7.11.1]
FLNA (121482823): filamin-A isoform X1 [K04437]
MAPK14 (121482054): mitogen-activated protein kinase 14 isoform X1 [K04441; EC 2.7.11.24]
MAPK13 (121485950): mitogen-activated protein kinase 13 isoform X1 [K04441; EC 2.7.11.24]
MAPK11 (121491672): mitogen-activated protein kinase 11 isoform X1 [K04441; EC 2.7.11.24]
MAPK12 (121491673): mitogen-activated protein kinase 12 isoform X1 [K04441; EC 2.7.11.24]
TP53 (121499929): cellular tumor antigen p53 [K04451]
AKT2 (121482033): RAC-beta serine/threonine-protein kinase [K04456; EC 2.7.11.1]
121482375: LOW QUALITY PROTEIN: RAC-gamma serine/threonine-protein kinase-like [K04456; EC 2.7.11.1]
AKT3 (121488903): RAC-gamma serine/threonine-protein kinase isoform X1 [K04456; EC 2.7.11.1]
AKT1 (121493415): RAC-alpha serine/threonine-protein kinase [K04456; EC 2.7.11.1]
SMAD2 (121484675): mothers against decapentaplegic homolog 2 [K04500]
CCND1 (121501724): G1/S-specific cyclin-D1 [K04503]
RHOA (121494185): transforming protein RhoA [K04513]
ROCK1 (121488157): rho-associated protein kinase 1 isoform X1 [K04514; EC 2.7.11.39]
CAMK2G (121486819): calcium/calmodulin-dependent protein kinase type II subunit gamma isoform X1 [K04515; EC 2.7.11.17]
CAMK2A (121487187): calcium/calmodulin-dependent protein kinase type II subunit alpha isoform X1 [K04515; EC 2.7.11.17]
CAMK2B (121489104): calcium/calmodulin-dependent protein kinase type II subunit beta isoform X1 [K04515; EC 2.7.11.17]
CAMK2D (121493044): calcium/calmodulin-dependent protein kinase type II subunit delta isoform X1 [K04515; EC 2.7.11.17]
DCN (121481228): decorin [K04660]
RPS6KB2 (121471453): ribosomal protein S6 kinase beta-2 isoform X1 [K04688; EC 2.7.11.1]
RPS6KB1 (121472885): ribosomal protein S6 kinase beta-1 isoform X1 [K04688; EC 2.7.11.1]
STAT3 (121473042): signal transducer and activator of transcription 3 isoform X1 [K04692]
CBL (121499521): E3 ubiquitin-protein ligase CBL isoform X1 [K04707; EC 2.3.2.27]
ITPR1 (121495032): inositol 1,4,5-trisphosphate receptor type 1 isoform X1 [K04958]
ITPR2 (121479635): inositol 1,4,5-trisphosphate receptor type 2 isoform X1 [K04959]
ITPR3 (121479576): inositol 1,4,5-trisphosphate receptor type 3 isoform X1 [K04960]
ERBB2 (121473120): receptor tyrosine-protein kinase erbB-2 isoform X1 [K05083; EC 2.7.10.1]
ERBB3 (121490972): receptor tyrosine-protein kinase erbB-3 [K05084; EC 2.7.10.1]
ERBB4 (121480598): receptor tyrosine-protein kinase erbB-4 isoform X1 [K05085; EC 2.7.10.1]
IGF1R (121490029): insulin-like growth factor 1 receptor isoform X1 [K05087; EC 2.7.10.1]
KDR (121473247): vascular endothelial growth factor receptor 2 [K05098; EC 2.7.10.1]
MET (121474658): hepatocyte growth factor receptor isoform X1 [K05099; EC 2.7.10.1]
IL12B (121486324): interleukin-12 subunit beta [K05425]
VEGFA (121486776): vascular endothelial growth factor A [K05448]
IGF1 (121481162): insulin-like growth factor I isoform X1 [K05459]
HGF (121471954): hepatocyte growth factor isoform X1 [K05460]
ACTG1 (121473578): actin, cytoplasmic 2 [K05692]
121477556: actin, cytoplasmic 2-like [K05692]
121483270: actin, cytoplasmic 1 [K05692]
ACTB (121487542): actin, cytoplasmic 1 [K05692]
PTPN6 (121479639): tyrosine-protein phosphatase non-receptor type 6 isoform X1 [K05697; EC 3.1.3.48]
SRC (121478063): proto-oncogene tyrosine-protein kinase Src isoform X1 [K05704; EC 2.7.10.2]
FN1 (121480523): fibronectin isoform X1 [K05717]
ITGB1 (121497152): integrin beta-1 isoform X1 [K05719]
PTK2 (121498821): focal adhesion kinase 1 isoform X1 [K05725; EC 2.7.10.2]
VAV2 (121472914): guanine nucleotide exchange factor VAV2 isoform X1 [K05730]
VAV3 (121486695): guanine nucleotide exchange factor VAV3 isoform X1 [K05730]
VAV1 (121496301): proto-oncogene vav [K05730]
TIAM1 (121479551): T-lymphoma invasion and metastasis-inducing protein 1 isoform X1 [K05731]
SLC9A1 (121497607): solute carrier family 9 (sodium/hydrogen exchanger), member 1 [K05742]
PXN (121475413): paxillin isoform X1 [K05760]
RDX (121500178): radixin isoform X1 [K05762]
MSN (121483059): moesin [K05763]
PLCG2 (121500177): 1-phosphatidylinositol 4,5-bisphosphate phosphodiesterase gamma-2 [K05859; EC 3.1.4.11]
PLCE1 (121481963): 1-phosphatidylinositol 4,5-bisphosphate phosphodiesterase epsilon-1 isoform X1 [K05860; EC 3.1.4.11]
CTTN (121471338): src substrate cortactin isoform X1 [K06106]
HCLS1 (121493574): hematopoietic lineage cell-specific protein [K06106]
PTCH1 (121484106): protein patched homolog 1 isoform X1 [K06225]
SMO (121474672): smoothened homolog isoform X1 [K06226]
COL1A1 (121473623): collagen alpha-1(I) chain [K06236]
COL1A2 (121474775): collagen alpha-2(I) chain [K06236]
VTN (121472853): vitronectin [K06251]
HSPG2 (121497853): basement membrane-specific heparan sulfate proteoglycan core protein [K06255]
CD44 (121472197): CD44 antigen isoform X1 [K06256]
SDC1 (121491091): syndecan-1 isoform X1 [K06257]
PPP1CA (121472051): serine/threonine-protein phosphatase PP1-alpha catalytic subunit [K06269; EC 3.1.3.16]
PPP1CC (121475295): serine/threonine-protein phosphatase PP1-gamma catalytic subunit isoform X1 [K06269; EC 3.1.3.16]
PPP1CB (121491037): serine/threonine-protein phosphatase PP1-beta catalytic subunit [K06269; EC 3.1.3.16]
PPP1R12A (121480949): protein phosphatase 1 regulatory subunit 12A [K06270]
PDPK1 (121488142): 3-phosphoinositide-dependent protein kinase 1 isoform X1 [K06276; EC 2.7.11.1]
CAV1 (121474662): caveolin 1 [K06278]
ITGA2 (121486855): integrin alpha-2 [K06481]
ITGA5 (121479922): integrin alpha-5 [K06484]
ITGAV (121501614): integrin alpha-V isoform X1 [K06487]
ITGB3 (121473834): integrin beta-3 isoform X1 [K06493]
CD63 (121492143): CD63 antigen [K06497]
ITGB5 (121499625): integrin beta-5 isoform X1 [K06588]
CDKN1A (121473591): cyclin-dependent kinase inhibitor 1 [K06625]
MDM2 (121491185): E3 ubiquitin-protein ligase Mdm2 isoform X1 [K06643; EC 2.3.2.27]
MTOR (121496713): serine/threonine-protein kinase mTOR [K07203; EC 2.7.11.1]
PTPN11 (121475547): tyrosine-protein phosphatase non-receptor type 11 isoform X1 [K07293; EC 3.1.3.48]
121499421: tyrosine-protein phosphatase non-receptor type 11-like isoform X1 [K07293; EC 3.1.3.48]
ARHGEF12 (121499725): Rho guanine nucleotide exchange factor 12 [K07532]
KRAS (121479900): GTPase KRas isoform X1 [K07827]
NRAS (121491321): GTPase NRas [K07828]
RRAS (121485834): ras-related protein R-Ras [K07829]
RRAS2 (121476254): Ras-related protein R-Ras2 [K07830]
121482551: Ras-related protein R-Ras2 [K07830]
MRAS (121478704): ras-related protein M-Ras isoform X1 [K07831]
HPSE (121493930): heparanase [K07964; EC 3.2.1.166]
HPSE2 (121485537): inactive heparanase-2 isoform X1 [K07965; EC 3.2.1.-]
EZR (121482853): ezrin isoform X1 [K08007]
GPC1 (121497433): glypican 1 [K08107]
GPC3 (121483089): glypican 3 [K08109]
LUM (121481600): lumican [K08122]
HIF1A (121493333): hypoxia-inducible factor 1 alpha [K08268]
HBEGF (121498167): proheparin-binding EGF-like growth factor isoform X1 [K08523]
ESR1 (121484134): estrogen receptor isoform X1 [K08550]
ARAF (121483180): serine/threonine-protein kinase A-Raf isoform X1 [K08845; EC 2.7.11.1]
TWIST1 (121475128): twist [K09069]
TWIST2 (121498210): twist [K09069]
TFAP4 (121488240): transcription factor AP-4 [K09108]
ANK2 (121493716): ankyrin-2 isoform X1 [K09255]
ANK3 (121487421): ankyrin-3 isoform X1 [K09259]
HOXD10 (121501282): homeobox protein Hox-D10 [K09295]
HSPB2 (121499654): heat shock protein beta-2 [K09543]
GAB1 (121492756): GRB2-associated-binding protein 1 [K09593]
TLR2 (121480909): toll-like receptor 2 isoform X1 [K10159]
TLR4 (121496246): toll-like receptor 4 isoform X1 [K10160]
NANOG (121479751): homeobox protein NANOG isoform X1 [K10164]
121481649: putative homeobox protein NANOG2 [K10164]
ANK1 (121489329): ankyrin-1 isoform X1 [K10380]
SHH (121488899): sonic hedgehog protein isoform X1 [K11988]
IHH (121480791): indian hedgehog [K11989]
PPP1R12B (121493360): protein phosphatase 1 regulatory subunit 12B [K12329]
ARHGEF1 (121484950): Rho guanine nucleotide exchange factor 1 [K12330]
FRS2 (121490835): fibroblast growth factor receptor substrate 2 [K12461]
DDX5 (121472709): probable ATP-dependent RNA helicase DDX5 [K12823; EC 5.6.2.7]
CAV2 (121474665): caveolin 2 [K12958]
CAV3 (121496241): caveolin 3 [K12959]
TGFB1 (121485274): transforming growth factor beta-1 proprotein isoform X1 [K13375]
TGFB2 (121471376): transforming growth factor beta-2 proprotein isoform X1 [K13376]
IGF2 (121471414): insulin-like growth factor II isoform X1 [K13769]
SDC2 (121498587): syndecan-2 [K16336]
SDC4 (121478085): syndecan 4 [K16338]
IQGAP1 (121489256): ras GTPase-activating-like protein IQGAP1 [K16848]
THBS1 (121479866): thrombospondin-1 [K16857]
PDCD4 (121485174): programmed cell death protein 4 [K16865]
TIMP3 (121491128): metalloproteinase inhibitor 3 [K16866]
NUDT16L1 (121486189): NUDT16-like protein 1 [K16867]
ROCK2 (121490634): rho-associated protein kinase 2 isoform X1 [K17388; EC 2.7.11.39]
PPP1R12C (121485042): protein phosphatase 1 regulatory subunit 12C [K17457]
FGF2 (121493095): fibroblast growth factor 2 isoform X1 [K18497]
PRKCB (121487652): protein kinase C beta type isoform X1 [K19662; EC 2.7.11.13]
PRKCG (121480810): protein kinase C gamma type [K19663; EC 2.7.11.13]
